Lanosterol biosynthesis in Trichoderma harzianum CBS 226.95

Class: Terpene metabolism. Proteins placed by automatic annotation (unreviewed entries).

Sub-pathway: lanosterol from farnesyl diphosphate
Step 1 of 3: squalene synthase (EC 2.5.1.21). Genes: M431DRAFT_482128 (A0A2T4ACY7)
  2 (2E,6E)-farnesyl diphosphate + NADH + H(+) = squalene + 2 diphosphate + NAD(+) [RHEA:32299]
  2 (2E,6E)-farnesyl diphosphate + NADPH + H(+) = squalene + 2 diphosphate + NADP(+) [RHEA:32295]
Step 2 of 3: squalene monooxygenase (EC 1.14.14.17). Genes: M431DRAFT_476923 (A0A2T4ATP2)
  squalene + reduced [NADPH--hemoprotein reductase] + O2 = (S)-2,3-epoxysqualene + oxidized [NADPH--hemoprotein reductase] + H2O + H(+) [RHEA:25282]
